mRNA surveillance pathway - Trachypithecus francoisi (Francois's langur)
KEGG pathway tfn03015
Organism: Trachypithecus francoisi (Francois's langur) (Eukaryotes > Animals > Mammals > Primates)
Genes are placed on KEGG's reference pathway by orthology. The organism may not use every step.
Class: Genetic Information Processing > Translation

## Interactions and regulation (reference wiring, genes placed by orthology)
Key: -> activation, -| inhibition, => induced expression, =| repressed expression, --- binding, -+- dissociation, ..> indirect effect, -/- lost interaction, ... state change.
NCBP1 --- NCBP2L group (NCBP2L, NCBP2, 117074405 [NCBP2], 117081671 [NCBP2]); UPF1
NUDT21/117079176 [NUDT21] --- CPSF7/CPSF6
CLP1 --- PCF11
the complex of FIP1L1 + CPSF3 + CPSF2 + CPSF1 + CPSF4L/CPSF4 --- the complex of WDR33 + WDR82/117083628 [WDR82] + PPP1CB group (PPP1CB, PPP1CA, PPP1CC, 117095609 [PPP1C]) + SSU72 group (SSU72, 117062323 [SSU72], 117063861 [SSU72], 117074338 [SSU72])
NXF3 group (NXF3, NXF1, 117075301 [NXF], 117077701 [NXF], 117083531 [NXF], 117085246 [NXF]) --- NXT1/NXT2
SYMPK --- the complex of CSTF1 + CSTF2/CSTF2T + CSTF3
MSI2/DAZAP1/MSI1 --- PABPC5 group (PABPC5, PABPC1L, PABPC1, PABPC4L, PABPC4, PABPC3, 117065300 [PABPC], 117078128 [PABPC])
ETF1 --- the complex of UPF1 + UPF2 + UPF3A/UPF3B
the complex of UPF1 + UPF2 + UPF3A/UPF3B --- GSPT1/117077639 [ERF3]
GSPT1/117077639 [ERF3] --- PABPC5 group
SMG1 --- PPP2CA group (PPP2CA, PPP2CB, PPP2R1A, PPP2R2B, PPP2R2D, PPP2R2C, PPP2R2A, PPP2R3C, PPP2R3A, PPP2R5E, PPP2R5C, PPP2R5A, PPP2R5B, PPP2R5D, 117069083 [PPP2R3], 117099195 [PPP2R3], 117082786 [PPP2R5]); SMG7
SMG1 -> UPF1 (phosphorylation, binding/association)
SMG7 --- SMG5; UPF1
SMG5 --- UPF1
PPP2CA group --- SMG5; SMG6
SMG6 --- UPF1
HBS1L --- PELO

## Genes
RNMT (117064190): mRNA cap guanine-N7 methyltransferase isoform X1 [K00565; EC 2.1.1.56]
ETF1 (117065796): peptide chain release factor subunit 1 [K03265]
117077639: peptide chain release factor subunit 3 [K03267]
GSPT1 (117097941): peptide chain release factor subunit 3 [K03267]
PPP2R1A (117093595): serine/threonine-protein phosphatase 2A 65 kDa regulatory subunit A alpha isoform [K03456]
PPP2R2B (117065664): serine/threonine-protein phosphatase 2A 55 kDa regulatory subunit B beta isoform isoform X1 [K04354]
PPP2R2D (117082567): serine/threonine-protein phosphatase 2A 55 kDa regulatory subunit B delta isoform isoform X1 [K04354]
PPP2R2C (117085110): protein phosphatase 2, regulatory subunit B, gamma isoform X1 [K04354]
PPP2R2A (117093681): serine/threonine-protein phosphatase 2A 55 kDa regulatory subunit B alpha isoform isoform X1 [K04354]
PPP2CA (117065862): serine/threonine-protein phosphatase 2A catalytic subunit alpha isoform [K04382; EC 3.1.3.16]
PPP2CB (117094544): serine/threonine-protein phosphatase 2A catalytic subunit beta isoform [K04382; EC 3.1.3.16]
SYMPK (117091419): symplekin [K06100]
PPP1CB (117062530): serine/threonine-protein phosphatase PP1-beta catalytic subunit [K06269; EC 3.1.3.16]
PPP1CA (117080254): serine/threonine-protein phosphatase PP1-alpha catalytic subunit [K06269; EC 3.1.3.16]
PPP1CC (117089406): serine/threonine-protein phosphatase PP1-gamma catalytic subunit [K06269; EC 3.1.3.16]
117095609: serine/threonine-protein phosphatase PP1-gamma catalytic subunit [K06269; EC 3.1.3.16]
PELO (117065101): protein pelota [K06965]
SMG1 (117097600): LOW QUALITY PROTEIN: serine/threonine-protein kinase SMG1 [K08873; EC 2.7.11.1]
SMG6 (117067931): protein SMG6 [K11124; EC 3.1.-.-]
SMG5 (117074261): protein SMG5 [K11125]
117069083: LOW QUALITY PROTEIN: serine/threonine-protein phosphatase 2A regulatory subunit B'' subunit beta-like [K11583]
PPP2R3C (117069819): serine/threonine-protein phosphatase 2A regulatory subunit B'' subunit gamma isoform X1 [K11583]
PPP2R3A (117084149): serine/threonine-protein phosphatase 2A regulatory subunit B'' subunit alpha isoform X1 [K11583]
117099195: LOW QUALITY PROTEIN: serine/threonine-protein phosphatase 2A regulatory subunit B'' subunit beta-like [K11583]
PPP2R5E (117069493): serine/threonine-protein phosphatase 2A 56 kDa regulatory subunit epsilon isoform isoform X1 [K11584]
PPP2R5C (117071357): serine/threonine-protein phosphatase 2A 56 kDa regulatory subunit gamma isoform isoform X1 [K11584]
PPP2R5A (117075891): serine/threonine-protein phosphatase 2A 56 kDa regulatory subunit alpha isoform isoform X1 [K11584]
PPP2R5B (117079876): serine/threonine-protein phosphatase 2A 56 kDa regulatory subunit beta isoform [K11584]
117082786: LOW QUALITY PROTEIN: serine/threonine-protein phosphatase 2A 56 kDa regulatory subunit gamma isoform-like [K11584]
PPP2R5D (117087239): serine/threonine-protein phosphatase 2A 56 kDa regulatory subunit delta isoform [K11584]
DDX39B (117086922): spliceosome RNA helicase DDX39B [K12812; EC 5.6.2.7]
ACIN1 (117069974): apoptotic chromatin condensation inducer in the nucleus isoform X1 [K12875]
RBM8A (117075499): RNA-binding protein 8A isoform X1 [K12876]
117087452: RNA-binding protein 8A-like [K12876]
117067686: LOW QUALITY PROTEIN: protein mago nashi homolog [K12877]
117069419: protein mago nashi homolog 2-like [K12877]
MAGOHB (117090561): protein mago nashi homolog 2 [K12877]
MAGOH (117092566): protein mago nashi homolog [K12877]
ALYREF (117066350): THO complex subunit 4 [K12881]
117078398: LOW QUALITY PROTEIN: THO complex subunit 4-like [K12881]
NCBP1 (117098948): LOW QUALITY PROTEIN: nuclear cap-binding protein subunit 1 [K12882]
117074405: nuclear cap-binding protein subunit 2-like [K12883]
NCBP2L (117078000): nuclear cap-binding protein subunit 2-like [K12883]
117081671: nuclear cap-binding protein subunit 2-like [K12883]
NCBP2 (117084455): nuclear cap-binding protein subunit 2 isoform X1 [K12883]
EIF4A3 (117066797): eukaryotic initiation factor 4A-III [K13025; EC 5.6.2.7]
FUS (117087694): RNA-binding protein FUS isoform X1 [K13098]
PNN (117069782): pinin [K13114]
PABPC5 (117062684): polyadenylate-binding protein 5 [K13126]
117065300: LOW QUALITY PROTEIN: polyadenylate-binding protein 1-like [K13126]
PABPC1L (117068815): polyadenylate-binding protein 1-like isoform X1 [K13126]
117078128: polyadenylate-binding protein 1-like 2 [K13126]
PABPC1 (117079213): polyadenylate-binding protein 1 [K13126]
PABPC4L (117085912): polyadenylate-binding protein 4-like [K13126]
PABPC4 (117092820): polyadenylate-binding protein 4 isoform X1 [K13126]
PABPC3 (117098386): LOW QUALITY PROTEIN: polyadenylate-binding protein 3 [K13126]
SRRM1 (117093108): serine/arginine repetitive matrix protein 1 isoform X1 [K13171]
RNGTT (117097068): mRNA-capping enzyme isoform X1 [K13917; EC 2.7.7.50, 3.6.1.74]
117075301: LOW QUALITY PROTEIN: nuclear RNA export factor 2-like [K14284]
117077701: LOW QUALITY PROTEIN: nuclear RNA export factor 2-like [K14284]
NXF3 (117077918): nuclear RNA export factor 3 [K14284]
NXF1 (117080437): nuclear RNA export factor 1 [K14284]
117083531: nuclear RNA export factor 2 [K14284]
117085246: nuclear RNA export factor 2 isoform X1 [K14284]
NXT1 (117068368): NTF2-related export protein 1 [K14285]
NXT2 (117077594): LOW QUALITY PROTEIN: NTF2-related export protein 2 [K14285]
PYM1 (117089964): partner of Y14 and mago [K14294]
CASC3 (117067072): protein CASC3 [K14323]
RNPS1 (117097797): RNA-binding protein with serine-rich domain 1 [K14325]
UPF1 (117074723): regulator of nonsense transcripts 1 isoform X1 [K14326; EC 5.6.2.5, 5.6.2.3]
UPF2 (117082817): regulator of nonsense transcripts 2 [K14327]
UPF3A (117063457): regulator of nonsense transcripts 3 [K14328]
UPF3B (117077516): regulator of nonsense transcripts 3 [K14328]
117065133: poly(A) polymerase alpha isoform X1 [K14376; EC 2.7.7.19]
PAPOLA (117071440): poly(A) polymerase alpha isoform X1 [K14376; EC 2.7.7.19]
PAPOLB (117073767): poly(A) polymerase beta [K14376; EC 2.7.7.19]
PAPOLG (117099681): poly(A) polymerase gamma isoform X1 [K14376; EC 2.7.7.19]
117069968: polyadenylate-binding protein 2 isoform X1 [K14396]
117086632: LOW QUALITY PROTEIN: polyadenylate-binding protein 2-like [K14396]
PABPN1L (117088796): embryonic polyadenylate-binding protein 2 isoform X1 [K14396]
117096666: embryonic polyadenylate-binding protein 2-like isoform X1 [K14396]
117079176: cleavage and polyadenylation specificity factor subunit 5 [K14397]
NUDT21 (117087812): cleavage and polyadenylation specificity factor subunit 5 [K14397]
CPSF7 (117081044): cleavage and polyadenylation specificity factor subunit 6/7 [K14398]
CPSF6 (117089766): cleavage and polyadenylation specificity factor subunit 6/7 [K14398]
CLP1 (117080064): polyribonucleotide 5'-hydroxyl-kinase Clp1 [K14399; EC 2.7.1.78]
PCF11 (117080773): pre-mRNA cleavage complex 2 protein Pcf11 isoform X1 [K14400]
CPSF1 (117078765): cleavage and polyadenylation specificity factor subunit 1 isoform X1 [K14401]
CPSF2 (117071523): cleavage and polyadenylation specificity factor subunit 2 [K14402]
CPSF3 (117062751): cleavage and polyadenylation specificity factor subunit 3 isoform X1 [K14403; EC 3.1.27.-]
CPSF4L (117066618): putative cleavage and polyadenylation specificity factor subunit 4-like protein [K14404]
CPSF4 (117072018): cleavage and polyadenylation specificity factor subunit 4 isoform X1 [K14404]
FIP1L1 (117085609): pre-mRNA 3'-end-processing factor FIP1 [K14405]
CSTF1 (117068958): cleavage stimulation factor subunit 1 [K14406]
CSTF2 (117085039): cleavage stimulation factor subunit 2 [K14407]
CSTF2T (117085926): cleavage stimulation factor subunit 2 [K14407]
CSTF3 (117081168): cleavage stimulation factor subunit 3 [K14408]
SMG7 (117074546): protein SMG7 [K14409]
MSI2 (117067279): RNA-binding protein Musashi [K14411]
DAZAP1 (117076659): RNA-binding protein Musashi [K14411]
MSI1 (117089301): RNA-binding protein Musashi [K14411]
HBS1L (117097494): elongation factor 1 alpha-like protein [K14416]
WDR82 (117082744): COMPASS component SWD2 [K14962]
117083628: COMPASS component SWD2 [K14962]
WDR33 (117095167): polyadenylation factor subunit 2 [K15542]
117062323: RNA polymerase II subunit A C-terminal domain phosphatase SSU72-like [K15544; EC 3.1.3.16]
117063861: RNA polymerase II subunit A C-terminal domain phosphatase SSU72-like [K15544; EC 3.1.3.16]
117074338: RNA polymerase II subunit A C-terminal domain phosphatase SSU72-like [K15544; EC 3.1.3.16]
SSU72 (117093455): RNA polymerase II subunit A C-terminal domain phosphatase SSU72 isoform X1 [K15544; EC 3.1.3.16]
117088036: ATP-dependent RNA helicase DDX19B isoform X1 [K18655; EC 5.6.2.7]
DDX19A (117088037): ATP-dependent RNA helicase DDX19A [K18655; EC 5.6.2.7]
GLE1 (117072580): nucleoporin GLE1 [K18723]
117091997: TAR DNA-binding protein 43 [K23600]
TARDBP (117093330): TAR DNA-binding protein 43 [K23600]
